# Protein translocation > nucleus > nuclear pore complex (NPC) > nuclear basket > nucleoporin *(NUP136)

Organism: Solanum tuberosum
Source: MapMan bin assignment (Mercator4 v7, UniTato)

Genes assigned to this bin (2):
- Soltu.DM.05G025660
- Soltu.DM.11G007590

Identifier: 23.5.1.5.3
Parent bin: Protein translocation > nucleus > nuclear pore complex (NPC) > nuclear basket
